Organism: Duganella rivi. Proteins placed by automatic annotation (unreviewed entries).

Member: cysteine desulfurase (EC 2.8.1.7). Genes: iscS (GTP45_05995, A0A7X4GMT5)
  (sulfur carrier)-H + L-cysteine = (sulfur carrier)-SH + L-alanine [RHEA:43892]

Pathway: iron-sulfur cluster biosynthesis (cofactor biosynthesis) in Duganella rivi.
